Path2Models BMID000000140699: Cyanoamino acid metabolism
Organism: Micromonospora sp. (strain L5)
11 reactions and 37 genes.
The model assigns no subsystems; reactions are grouped by the KEGG pathway of their KEGG reaction, so a group may be only a fragment of its pathway. Arrows are two-way because the pipeline did not curate directions.

- (6R)-5,10-methylenetetrahydrofolate + H2O + glycine ⇌ L-serine + (6S)-5,6,7,8-tetrahydrofolate in the intracellular. 5,10-Methylenetetrahydrofolate:glycine hydroxymethyltransferase (EC 2.1.2.1), encoded by ML5_3170 or ML5_4368 or ML5_4926 or ML5_3704 or ML5_4366 or MetaCyc_GHVN_558_MONOMER or MetaCyc_GHVN_3215_MONOMER or MetaCyc_GHVN_4425_MONOMER or MetaCyc_GHVN_4983_MONOMER.
- H2O + gamma-Glutamyl-beta-cyanoalanine ⇌ H(+) + 3-cyano-L-alaninate + L-glutamate in the intracellular. (5-Glutamyl)-peptide:amino-acid 5-glutamyltransferase (EC 2.3.2.2), encoded by ML5_5305.
- H2O + gamma-glutamyl-beta-aminopropiononitrile ⇌ β-aminopropionitrile + L-glutamate in the intracellular. gamma-Glutamyl-beta-aminopropiononitrile amidohydrolase (EC 2.3.2.2), encoded by ML5_5305.
- H2O + linamarin ⇌ beta-D-glucose + 2-hydroxy-2-methylpropanenitrile in the intracellular. RXN-5341.c (EC 3.2.1.21), encoded by ML5_1925 or ML5_2808 or ML5_3592 or ML5_4134 or ML5_4258 or ML5_4758 or ML5_5251 or ML5_5299 or MetaCyc_GHVN_1952_MONOMER or MetaCyc_GHVN_2849_MONOMER or MetaCyc_GHVN_3645_MONOMER or MetaCyc_GHVN_4190_MONOMER or MetaCyc_GHVN_4315_MONOMER or MetaCyc_GHVN_5310_MONOMER or MetaCyc_GHVN_5358_MONOMER.
- beta-D-glucose + (2R)-2-hydroxy-2-methylbutanenitrile ⇌ lotaustralin + H2O in the intracellular. RXN-9674.c (EC 3.2.1.21), encoded by ML5_1925 or ML5_2808 or ML5_3592 or ML5_4134 or ML5_4258 or ML5_4758 or ML5_5251 or ML5_5299 or MetaCyc_GHVN_1952_MONOMER or MetaCyc_GHVN_2849_MONOMER or MetaCyc_GHVN_3645_MONOMER or MetaCyc_GHVN_4190_MONOMER or MetaCyc_GHVN_4315_MONOMER or MetaCyc_GHVN_5310_MONOMER or MetaCyc_GHVN_5358_MONOMER.
- H2O + dhurrin ⇌ beta-D-glucose + (S)-4-hydroxymandelonitrile in the intracellular. RXN-9588.c (EC 3.2.1.-, 3.2.1.21), encoded by ML5_1925 or ML5_2808 or ML5_3592 or ML5_4134 or ML5_4258 or ML5_4758 or ML5_5251 or ML5_5299.
- H2O + (R)-amygdalin ⇌ (R)-prunasin + D-glucopyranose in the intracellular. amygdalin beta-glucosidase (EC 3.2.1.117, 3.2.1.21), encoded by ML5_1925 or ML5_2808 or ML5_3592 or ML5_4134 or ML5_4258 or ML5_4758 or ML5_5251 or ML5_5299.
- H2O + (R)-prunasin ⇌ mandelonitrile + D-glucopyranose in the intracellular. (R)-Prunasin beta-D-glucohydrolase (EC 3.2.1.118, 3.2.1.21), encoded by ML5_1925 or ML5_2808 or ML5_3592 or ML5_4134 or ML5_4258 or ML5_4758 or ML5_5251 or ML5_5299.
- formamide + H2O ⇌ NH4(+) + formate in the intracellular. Formamide amidohydrolase (EC 3.5.1.49), encoded by ML5_2040 or MetaCyc_GHVN_4419_MONOMER or MetaCyc_GHVN_6043_MONOMER or MetaCyc_GHVN_2073_MONOMER.
- H(+) + diphosphate(3-) + AMP + L-asparagine zwitterion ⇌ NH4(+) + ATP + L-aspartate(1-) in the intracellular. L-aspartate:ammonia ligase (AMP-forming) (EC 6.3.1.1, 6.3.5.4), encoded by ML5_1167 or ML5_2696 or ML5_4047 or ML5_4969 or ML5_5700 or MetaCyc_GHVN_5026_MONOMER or MetaCyc_GHVN_4103_MONOMER.
- NH4(+) + L-aspartate(1-) ⇌ L-asparagine zwitterion + H2O in the intracellular. L-Asparagine amidohydrolase (EC 3.5.1.1, 3.5.1.38, 3.5.5.4), encoded by ML5_1167 or ML5_2696 or ML5_4047 or ML5_4969 or ML5_5700 or MetaCyc_GHVN_2833_MONOMER.

Genes: ML5_3170, ML5_4368, ML5_4926, ML5_3704, ML5_4366, MetaCyc_GHVN_558_MONOMER, MetaCyc_GHVN_3215_MONOMER, MetaCyc_GHVN_4425_MONOMER, MetaCyc_GHVN_4983_MONOMER, ML5_5305, ML5_1925, ML5_2808, ML5_3592, ML5_4134, ML5_4258, ML5_4758, ML5_5251, ML5_5299, MetaCyc_GHVN_1952_MONOMER, MetaCyc_GHVN_2849_MONOMER, MetaCyc_GHVN_3645_MONOMER, MetaCyc_GHVN_4190_MONOMER, MetaCyc_GHVN_4315_MONOMER, MetaCyc_GHVN_5310_MONOMER, MetaCyc_GHVN_5358_MONOMER, ML5_2040, MetaCyc_GHVN_4419_MONOMER, MetaCyc_GHVN_6043_MONOMER, MetaCyc_GHVN_2073_MONOMER, ML5_1167, ML5_2696, ML5_4047, ML5_4969, ML5_5700, MetaCyc_GHVN_5026_MONOMER, MetaCyc_GHVN_4103_MONOMER, MetaCyc_GHVN_2833_MONOMER